Protein neddylation in Vespula germanica

Class: Protein modification. Proteins placed by automatic annotation (unreviewed entries).

Other members. Genes: HZH68_015479 (A0A834MRL0), HZH68_000766 (A0A834U697)
